Protein export - Planococcus maritimus
KEGG pathway pmat03060
Organism: Planococcus maritimus (Prokaryotes > Bacteria > Bacilli > Planococcus)
The steps and any description are KEGG's general ones. This genome's genes are matched to them by orthology.
Only part of this genome's gene assignments is listed here.
Class: Genetic Information Processing > Folding, sorting and degradation

[Genes]
BBI11_02735: arsenic-transporting ATPase [K01551; EC 7.3.2.7, 7.3.-.-]
BBI11_12225: arsenical pump-driving ATPase [K01551; EC 7.3.2.7, 7.3.-.-]
ffs (BBI11_00980): signal recognition particle 4.5S RNA [K01983]
BBI11_11870: preprotein translocase subunit SecA [K03070; EC 7.4.2.8]
BBI11_10780: signal peptidase I [K03100; EC 3.4.21.89]
BBI11_15005: signal peptidase I [K03100; EC 3.4.21.89]
BBI11_11035: signal peptidase II [K03101; EC 3.4.23.36]
BBI11_10810: signal recognition particle protein [K03106; EC 3.6.5.4]
BBI11_07975: protein translocase subunit SecDF [K12257]
